Organism: Panicum hallii
Source: MapMan bin assignment (PLAZA 5.0)

Protein factor (1):
Pahal.3G100500

Protein factor (1):
Pahal.2G141400

Protein factor (1):
Pahal.5G075500

MapMan bin: DNA damage response > homologous recombination repair (HR) > single-strand annealing (SSA) pathway
Identifier: 14.3.8
Parent bin: DNA damage response > homologous recombination repair (HR)
Child terms with annotated genes: DNA damage response > homologous recombination repair (HR) > single-strand annealing (SSA) pathway > protein factor (RAD51B) (1); DNA damage response > homologous recombination repair (HR) > single-strand annealing (SSA) pathway > protein factor (RAD51D) (1); DNA damage response > homologous recombination repair (HR) > single-strand annealing (SSA) pathway > protein factor (XRCC2) (1)
